Organism: Sulfuracidifex tepidarius. Proteins placed by automatic annotation (unreviewed entries).

Sub-pathway: L-threonine from L-aspartate
Step 1 of 5: aspartate kinase (EC 2.7.2.4). Genes: IC006_1123 (A0A510DV19)
  L-aspartate + ATP = 4-phospho-L-aspartate + ADP [RHEA:23776]
Step 4 of 5: homoserine kinase (EC 2.7.1.39). Genes: thrB (IC006_2750, A0A510E7D8)
  L-homoserine + ATP = O-phospho-L-homoserine + ADP + H(+) [RHEA:13985]
Step 5 of 5: threonine synthase (EC 4.2.3.1). Genes: IC006_1122 (A0A510DUI1)
  O-phospho-L-homoserine + H2O = L-threonine + phosphate [RHEA:10840]

Not placed at a step:
Other members. Genes: IC006_1375 (A0A510DV74)

Pathway: L-threonine biosynthesis (amino-acid biosynthesis) in Sulfuracidifex tepidarius.
